One subsystem of EMBL GEMs Acinetobacter kookii ANC 4667, a genome-scale metabolic model of Acinetobacter kookii ANC 4667: 6 reactions and 8 genes.
The model file names no subsystems; reactions are grouped by the subsystem or pathway that their identifiers have in BiGG, VMH, KEGG or MetaCyc, so a group may be only a fragment of its pathway.

reaction | equation | compartment | EC | gene rule | PMID
Phosphoglycerate dehydrogenase | 3-Phospho-D-glycerate + NAD+ -> 3-Phosphohydroxypyruvate + H+ + NADH | cytosol | 1.1.1.95 | WP_092820160.1 | -
Phosphoserine transaminase | 3-Phosphohydroxypyruvate + L-Glutamate -> 2-Oxoglutarate + O-Phospho-L-serine | cytosol | 2.6.1.52 | WP_092818657.1 | -
Phosphoserine phosphatase (L-serine) | H2O + O-Phospho-L-serine -> Phosphate + L-Serine | cytosol | 3.1.3.3 | WP_092818402.1 or WP_092819082.1 or WP_092819399.1 or WP_092820717.1 | -
Glycine hydroxymethyltransferase, reversible | L-Serine + 5,6,7,8-Tetrahydrofolate <-> Glycine + H2O + 5,10-Methylenetetrahydrofolate | cytosol | 2.1.2.1 | WP_092819258.1 | -
Glycine C-acetyltransferase | Acetyl-CoA + Glycine <-> L-2-Amino-3-oxobutanoate + CoA | cytosol | 2.3.1.37 | - | -
L-serine deaminase | L-Serine -> Ammonium + Pyruvate | cytosol | 4.3.1.19 | WP_092819450.1 | -

Subsystem: Glycine and Serine Metabolism